Glycine biosynthesis in Novosphingobium marinum

Class: Amino-acid biosynthesis. Proteins placed by automatic annotation (unreviewed entries).

Sub-pathway: glycine from L-serine
Step 1 of 1: glycine hydroxymethyltransferase (EC 2.1.2.1). Genes: glyA (FHS75_000452, A0A7Z0BUG1)
  (6R)-5,10-methylene-5,6,7,8-tetrahydrofolate + glycine + H2O = (6S)-5,6,7,8-tetrahydrofolate + L-serine [RHEA:15481]
